sulfate activation for sulfonation

Organism: Eutrema salsugineum
Source: EsalsugineumCyc enzyme list, placed on PMN pathways by enzyme name (computationally predicted pathway/genome database)

Reaction steps:
1. H+ + sulfate + ATP => adenosine 5'-phosphosulfate + diphosphate (EC 2.7.7.4; SULFATE-ADENYLYLTRANS-RXN)
   enzyme: sulfate adenylyltransferase, encoded by THHALV10003175M.G, THHALV10020675M.G, THHALV10025125M.G, THHALV10007448M.G
2. adenosine 5'-phosphosulfate + ATP => H+ + 3'-phosphoadenylyl-sulfate + ADP (EC 2.7.1.25; ADENYLYLSULFKIN-RXN)
   enzyme: adenylyl-sulfate kinase, encoded by THHALV10021488M.G, THHALV10004693M.G, THHALV10025861M.G, THHALV10022805M.G

Genes (8): THHALV10003175M.G, THHALV10020675M.G, THHALV10025125M.G, THHALV10007448M.G, THHALV10021488M.G, THHALV10004693M.G, THHALV10025861M.G, THHALV10022805M.G

Identifier: PWY-5340
Synonyms: sulfation pathway
Pathway class: Sulfur Compound Metabolism; Metabolite Activation
Evidence in the reference record: experimental

Summary (from the reference record of this pathway):
General Background The sulfonation of biological compounds (sulfoconjugation) is a fundamental metabolic process, in which a sulfate group is added to an oxygen moiety to form a sulfate ester bond. The sulfonation of biomolecules occurs widely and results in a dramatic change in the physicochemical property of the sulfonated compounds. Sulfonated macromolecules such as a glycosaminoglycan, heparin or a glucosinolate are involved in many important processes, such as cell adhesion, hemostasis, the viscoelastic properties of connective tissue, and plant defense mechanisms. The sulfonation of tyrosine residues has been established as a post-translational modification for many secretory and membrane proteins (see MONOMER-12487) and sulfated versions of lipids such as sphingolipids and galactoglycerolipids are found in the brain, peripheral nerves, and reproductive tissues of mammals. In addition, sulfoconjugation is important in the biotransformation of many low molecular weight compounds such as neurotransmitters and hormones, including catecholamines, iodothyronines, and steroids, and in the production of plant secondary metabolites, such as glucosinolates. Another role for sulfonation is the detoxification and removal of drugs and xenobiotics compounds [PMID 9668121]. About This Pathway In the course of sulfonation, inorganic sulfate must be activated prior to being transferred to an acceptor molecule [PMID 13851709]. In many organisms, including plants and mammals, 3'-phosphoadenylyl-sulfate (PAPS) is used as the universal sulfonate donor for all sulfotransferase reactions [PMID 13575436, 6107250]. The activation of inorganic sulfate to form PAPS is achieved by the concerted action of two enzymes. The first step is catalyzed by CPLX0-7428 (also known as ATP-sulfurylase) and involves the reaction of inorganic sulfate with ATP to form adenosine 5'-phosphosulfate (APS) and inorganic pyrophosphate (PPi). This enzyme has an unfavorable equilibrium (Keq ~ 10^-7 M) in the direction of APS formation, and it has been postulated that the reaction is driven by the hydrolysis of PPi by a ubiquitous inorganic pyrophosphatase [PMID 2821345]. In Escherichia coli K12 it was found that the enzymes couples the formation of APS to hydrolysis of GTP [PMID 8117661]. The second step is catalyzed by CPLX0-7428 and involves the reaction of APS with ATP to form PAPS and ADP. It should be mentioned that in plants most of the APS is used for biosynthesis of L-cysteine and L-methionine via the further reduction of APS to sulfide (see sulfate reduction II (assimilatory)). In mammals, however, all of the APS is converted to PAPS and used for sulfonation. In bacteria, fungi, yeast and plants the two enzymes are found as separate polypeptide chains. In mammals the enzymes are physically linked on a single bifunctional protein [PMID 8180221]. For an extensive list of sulfonation reactions using 3'-phosphoadenylyl-sulfate, please look at that compound's page.
